Pyridoxal 5'-phosphate salvage in Marinifilum breve

Class: Cofactor metabolism. Proteins placed by automatic annotation (unreviewed entries).

Sub-pathway: pyridoxal 5'-phosphate from pyridoxine 5'-phosphate
Step 1 of 1: pyridoxal 5'-phosphate synthase (EC 1.4.3.5). Genes: pdxH (DF185_10515, A0A2V3ZZU5)
  pyridoxine 5'-phosphate + O2 = pyridoxal 5'-phosphate + H2O2 [RHEA:15149]
  pyridoxamine 5'-phosphate + O2 + H2O = pyridoxal 5'-phosphate + H2O2 + NH4(+) [RHEA:15817]
